A KEGG organism pathway
Organism: Bombilactobacillus folatiphilus (Prokaryotes > Bacteria > Bacilli > Bombilactobacillus)
Projected from a reference pathway through KEGG orthologs, so not all of it need apply to this organism.
Only part of this genome's gene assignments is listed here.

[Interactions and regulation (reference wiring, genes placed by orthology)]
MOO45_03315 [iscS]/MOO45_03490 [iscS] activates thiI.

[Genes]
mnmA (MOO45_03500): tRNA 2-thiouridine(34) synthase MnmA [K00566; EC 2.8.1.13]
thiI (MOO45_03320): tRNA 4-thiouridine(8) synthase ThiI [K03151; EC 2.8.1.4]
MOO45_03315: cysteine desulfurase [K04487; EC 2.8.1.7]
MOO45_03490: cysteine desulfurase [K04487; EC 2.8.1.7]

This pathway is Sulfur relay system - Bombilactobacillus folatiphilus.
KEGG pathway bfp04122
Class: Genetic Information Processing > Folding, sorting and degradation
